One subsystem of EMBL GEMs Oligella ureolytica DSM 18253, a genome-scale metabolic model of Oligella ureolytica DSM 18253: 20 reactions and 19 genes.
The model file names no subsystems; reactions are grouped by the subsystem or pathway that their identifiers have in BiGG, VMH, KEGG or MetaCyc, so a group may be only a fragment of its pathway.

1. 3-deoxy-D-arabino-heptulosonate 7-phosphate synthetase, EC 2.5.1.54
   D-Erythrose 4-phosphate + H2O + Phosphoenolpyruvate → 2-Dehydro-3-deoxy-D-arabino-heptonate 7-phosphate + Phosphate  (cytosol)
   Genes: WP_018574246.1

2. 3-dehydroquinate synthase, EC 4.2.3.4
   2-Dehydro-3-deoxy-D-arabino-heptonate 7-phosphate → 3-Dehydroquinate + Phosphate  (cytosol)
   Genes: WP_018575450.1

3. 3-dehydroquinate dehydratase, irreversible, EC 4.2.1.10
   3-Dehydroquinate → 3-Dehydroshikimate + H2O  (cytosol)
   Genes: WP_018573886.1

4. Shikimate dehydrogenase, EC 1.1.1.282
   3-Dehydroshikimate + H+ + NADPH ⇌ NADP+ + Shikimate  (cytosol)
   Genes: WP_018573890.1

5. Shikimate kinase, EC 2.7.1.71
   ATP + Shikimate → ADP + H+ + Shikimate 5-phosphate  (cytosol)
   Genes: WP_018575451.1

6. 3-phosphoshikimate 1-carboxyvinyltransferase, EC 2.5.1.19
   Phosphoenolpyruvate + Shikimate 5-phosphate ⇌ 5-O-(1-Carboxyvinyl)-3-phosphoshikimate + Phosphate  (cytosol)
   Genes: WP_018573375.1 or WP_018573376.1

7. Chorismate synthase, EC 4.2.3.5
   5-O-(1-Carboxyvinyl)-3-phosphoshikimate → Chorismate + Phosphate  (cytosol)
   Genes: WP_018574852.1

8. Anthranilate synthase, EC 4.1.3.27
   Chorismate + L-Glutamine → Anthranilate + L-Glutamate + H+ + Pyruvate  (cytosol)
   Genes: WP_018575127.1 or (WP_018575127.1 and WP_018575128.1)

9. Anthranilate phosphoribosyltransferase, EC 2.4.2.18
   Anthranilate + 5-Phospho-alpha-D-ribose 1-diphosphate → Diphosphate + N-(5-Phospho-D-ribosyl)anthranilate  (cytosol)
   Genes: WP_018575126.1 or WP_018575127.1

10. Phosphoribosylanthranilate isomerase (irreversible), EC 5.3.1.24
   N-(5-Phospho-D-ribosyl)anthranilate → 1-(2-Carboxyphenylamino)-1-deoxy-D-ribulose 5-phosphate  (cytosol)
   Genes: WP_018575390.1

11. Indole-3-glycerol-phosphate synthase, EC 4.1.1.48
   1-(2-Carboxyphenylamino)-1-deoxy-D-ribulose 5-phosphate + H+ → C'-(3-Indolyl)-glycerol 3-phosphate + CO2 + H2O  (cytosol)
   Genes: WP_018575125.1

12. Tryptophan synthase (indoleglycerol phosphate), EC 4.2.1.20
   C'-(3-Indolyl)-glycerol 3-phosphate + L-Serine → Glyceraldehyde 3-phosphate + H2O + L-Tryptophan  (cytosol)
   Genes: WP_018573461.1 and WP_018573462.1

13. Tryptophan synthase (indoleglycerol phosphate), EC 4.2.1.20
   C'-(3-Indolyl)-glycerol 3-phosphate → Glyceraldehyde 3-phosphate + Indole  (cytosol)
   Genes: WP_018573461.1

14. Tryptophan synthase (indole), EC 4.2.1.20
   Indole + L-Serine → H2O + L-Tryptophan  (cytosol)
   Genes: WP_018573462.1

15. Phenylalanine transaminase, EC 2.6.1.9
   2-Oxoglutarate + L-Phenylalanine ⇌ L-Glutamate + Phenylpyruvate  (cytosol)
   Genes: WP_018573400.1 or WP_018574339.1 or WP_018574746.1

16. Tyrosine transaminase, EC 2.6.1.1, 2.6.1.5, 2.6.1.57
   2-Oxoglutarate + L-Tyrosine ⇌ 3-(4-Hydroxyphenyl)pyruvate + L-Glutamate  (cytosol)
   Genes: WP_018573400.1 or WP_018574339.1 or WP_018574746.1

17. Indolepyruvate ferredoxin oxidoreductase (phenylpyvurate)
   CoA + Phenylpyruvate + Ferredoxin (oxidized form 4:2) ⇌ CO2 + H+ + Phenylacetyl-CoA + Ferredoxin (reduced form 4:2)  (cytosol)

18. Chorismate mutase, EC 5.4.99.5
   Chorismate → Prephenate  (cytosol)
   Genes: WP_018573377.1

19. Prephenate dehydrogenase, EC 1.3.1.12
   NAD+ + Prephenate → 3-(4-Hydroxyphenyl)pyruvate + CO2 + NADH  (cytosol)
   Genes: WP_018573376.1

20. Prephenate dehydratase, EC 4.2.1.91
   H+ + Prephenate → CO2 + H2O + Phenylpyruvate  (cytosol)
   Genes: WP_018573377.1

Subsystem: Tyrosine, Tryptophan, and Phenylalanine Metabolism